MapMan bin: Carbohydrate metabolism > plastidial glycolysis > glyceraldehyde 3-phosphate dehydrogenase
Species: Setaria viridis
Database: MapMan bin assignment (PLAZA 5.0)
Identifier: 3.12.4
Parent bin: Carbohydrate metabolism > plastidial glycolysis

Genes assigned to this bin (1):
- LOC117865581 (glyceraldehyde-3-phosphate dehydrogenase GAPCP1, chloroplastic)
